Pathway: Lipoic acid metabolism - Nocardiopsis dassonvillei
KEGG pathway nda00785
Organism: Nocardiopsis dassonvillei (Prokaryotes > Bacteria > Actinomycetota > Nocardiopsis)
Projected from a reference pathway through KEGG orthologs, so not all of it need apply to this organism.
Class: Metabolism > Metabolism of cofactors and vitamins

[Pyruvate oxidation, pyruvate => acetyl-CoA (module M00307, complete in this genome)]
(1) Pyruvate + Thiamin diphosphate => 2-(alpha-Hydroxyethyl)thiamine diphosphate. Pyruvate + Thiamin diphosphate <=> 2-(alpha-Hydroxyethyl)thiamine diphosphate + CO2 (R00014, EC 1.2.4.1). Catalysed by pyruvate dehydrogenase E1 component subunit alpha: Ndas_4804; pyruvate dehydrogenase E1 component subunit beta: Ndas_4805.
(2) 2-(alpha-Hydroxyethyl)thiamine diphosphate + Enzyme N6-(lipoyl)lysine <=> [Dihydrolipoyllysine-residue acetyltransferase] S-acetyldihydrolipoyllysine + Thiamin diphosphate (R03270, EC 1.2.4.1). Catalysed by pyruvate dehydrogenase E1 component subunit alpha: Ndas_4804; pyruvate dehydrogenase E1 component subunit beta: Ndas_4805.
(3) [Dihydrolipoyllysine-residue acetyltransferase] S-acetyldihydrolipoyllysine => Acetyl-CoA + Enzyme N6-(dihydrolipoyl)lysine. Acetyl-CoA + Enzyme N6-(dihydrolipoyl)lysine <=> CoA + [Dihydrolipoyllysine-residue acetyltransferase] S-acetyldihydrolipoyllysine (R02569, EC 2.3.1.12). Catalysed by pyruvate dehydrogenase E2 component (dihydrolipoyllysine-residue acetyltransferase): Ndas_0943, Ndas_4806.
Alternative to steps 1-3: Pyruvate => Acetyl-CoA. Pyruvate + CoA + NAD+ <=> Acetyl-CoA + CO2 + NADH + H+ (R00209, EC 1.2.1.104). Catalysed by pyruvate dehydrogenase E1 component subunit alpha: Ndas_4804; pyruvate dehydrogenase E1 component subunit beta: Ndas_4805; dihydrolipoyl dehydrogenase: Ndas_0944, Ndas_5367; pyruvate dehydrogenase E2 component (dihydrolipoyllysine-residue acetyltransferase): Ndas_0943, Ndas_4806.
(4) Enzyme N6-(dihydrolipoyl)lysine <=> Enzyme N6-(lipoyl)lysine. Enzyme N6-(dihydrolipoyl)lysine + NAD+ <=> Enzyme N6-(lipoyl)lysine + NADH + H+ (R07618, EC 1.8.1.4). Catalysed by dihydrolipoyl dehydrogenase: Ndas_0944, Ndas_5367.

[Lipoic acid biosynthesis, plants and bacteria, octanoyl-ACP => dihydrolipoyl-E2/H (module M00881, complete in this genome)]
(1) Octanoyl-[acp] => [Lipoyl-carrier protein E2]-N6-octanoyl-L-lysine. Octanoyl-[acp] + Lipoyl-carrier protein E2 <=> [Lipoyl-carrier protein E2]-N6-octanoyl-L-lysine + Acyl-carrier protein (R12427, EC 2.3.1.181). Catalysed by lipoyl(octanoyl) transferase: Ndas_0940.
(2) [Lipoyl-carrier protein E2]-N6-octanoyl-L-lysine => Enzyme N6-(dihydrolipoyl)lysine. [Lipoyl-carrier protein E2]-N6-octanoyl-L-lysine + [Fe-S] cluster scaffold protein carrying a [4Fe-4S]2+ cluster + 2 S-Adenosyl-L-methionine + 2 Reduced [2Fe-2S] ferredoxin + 8 H+ <=> Enzyme N6-(dihydrolipoyl)lysine + [Fe-S] cluster scaffold protein + 2 Hydrogen sulfide + 4 Fe2+ + 2 L-Methionine + 2 5'-Deoxyadenosine + 2 Oxidized [2Fe-2S] ferredoxin (R12423, EC 2.8.1.8). Catalysed by lipoyl synthase: Ndas_0939.
(3) From the substrate of step 1: Octanoyl-[acp] => [Glycine cleavage system H]-N6-octanoyl-L-lysine. Octanoyl-[acp] + Glycine cleavage system H <=> [Glycine cleavage system H]-N6-octanoyl-L-lysine + Acyl-carrier protein (R12428, EC 2.3.1.181). Catalysed by lipoyl(octanoyl) transferase: Ndas_0940.
(4) [Glycine cleavage system H]-N6-octanoyl-L-lysine => Dihydrolipoylprotein. [Glycine cleavage system H]-N6-octanoyl-L-lysine + [Fe-S] cluster scaffold protein carrying a [4Fe-4S]2+ cluster + 2 S-Adenosyl-L-methionine + 2 Reduced [2Fe-2S] ferredoxin + 8 H+ <=> Dihydrolipoylprotein + [Fe-S] cluster scaffold protein + 2 Hydrogen sulfide + 4 Fe2+ + 2 L-Methionine + 2 5'-Deoxyadenosine + 2 Oxidized [2Fe-2S] ferredoxin (R12424, EC 2.8.1.8). Catalysed by lipoyl synthase: Ndas_0939.

[Glycine cleavage system (module M00621, complete in this genome)]
(1) Glycine + Lipoylprotein <=> [Protein]-S8-aminomethyldihydrolipoyllysine + CO2 (R03425, EC 1.4.4.2). Catalysed by glycine cleavage system P protein (glycine dehydrogenase): Ndas_1473.
(2) [Protein]-S8-aminomethyldihydrolipoyllysine + Tetrahydrofolate <=> Dihydrolipoylprotein + 5,10-Methylenetetrahydrofolate + Ammonia (R04125, EC 2.1.2.10). Catalysed by glycine cleavage system T protein (aminomethyltransferase): Ndas_0426.
(3) Dihydrolipoylprotein <=> Lipoylprotein. Dihydrolipoylprotein + NAD+ <=> Lipoylprotein + NADH + H+ (R03815, EC 1.8.1.4). Catalysed by dihydrolipoyl dehydrogenase: Ndas_0944, Ndas_5367.
(4) From the substrate of step 2: Glycine + Tetrahydrofolate => Ammonia + 5,10-Methylenetetrahydrofolate. Glycine + Tetrahydrofolate + NAD+ <=> 5,10-Methylenetetrahydrofolate + Ammonia + CO2 + NADH + H+ (R01221, EC 1.4.1.27). Catalysed by glycine cleavage system P protein (glycine dehydrogenase): Ndas_1473; dihydrolipoyl dehydrogenase: Ndas_0944, Ndas_5367; glycine cleavage system T protein (aminomethyltransferase): Ndas_0426; glycine cleavage system H protein: Ndas_0425, Ndas_1055.

[Further reactions]
Links Enzyme N6-(dihydrolipoyl)lysine + 2-Methylpropanoyl-CoA and [Dihydrolipoyllysine-residue (2-methylpropanoyl)transferase] S-(2-methylpropanoyl)dihydrolipoyllysine. 2-Methylpropanoyl-CoA + Enzyme N6-(dihydrolipoyl)lysine <=> CoA + [Dihydrolipoyllysine-residue (2-methylpropanoyl)transferase] S-(2-methylpropanoyl)dihydrolipoyllysine (R02662, EC 2.3.1.168). Catalysed by 2-oxoisovalerate dehydrogenase E2 component (dihydrolipoyl transacylase): Ndas_0027, Ndas_5419.
Links Enzyme N6-(dihydrolipoyl)lysine + (S)-2-Methylbutanoyl-CoA and [Dihydrolipoyllysine-residue (2-methylpropanoyl)transferase] S-(2-methylbutanoyl)dihydrolipoyllysine. (S)-2-Methylbutanoyl-CoA + Enzyme N6-(dihydrolipoyl)lysine <=> CoA + [Dihydrolipoyllysine-residue (2-methylpropanoyl)transferase] S-(2-methylbutanoyl)dihydrolipoyllysine (R03174, EC 2.3.1.168). Catalysed by 2-oxoisovalerate dehydrogenase E2 component (dihydrolipoyl transacylase): Ndas_0027, Ndas_5419.
Links Enzyme N6-(dihydrolipoyl)lysine + 3-Methylbutanoyl-CoA and [Dihydrolipoyllysine-residue (2-methylpropanoyl)transferase] S-(3-methylbutanoyl)dihydrolipoyllysine. 3-Methylbutanoyl-CoA + Enzyme N6-(dihydrolipoyl)lysine <=> CoA + [Dihydrolipoyllysine-residue (2-methylpropanoyl)transferase] S-(3-methylbutanoyl)dihydrolipoyllysine (R04097, EC 2.3.1.168). Catalysed by 2-oxoisovalerate dehydrogenase E2 component (dihydrolipoyl transacylase): Ndas_0027, Ndas_5419.
2-Oxoglutarate + Thiamin diphosphate => 3-Carboxy-1-hydroxypropyl-ThPP. 2-Oxoglutarate + Thiamin diphosphate <=> 3-Carboxy-1-hydroxypropyl-ThPP + CO2 (R00621, EC 1.2.4.2). Catalysed by multifunctional 2-oxoglutarate metabolism enzyme: Ndas_3681.
3-Carboxy-1-hydroxypropyl-ThPP + Enzyme N6-(lipoyl)lysine <=> [Dihydrolipoyllysine-residue succinyltransferase] S-succinyldihydrolipoyllysine + Thiamin diphosphate (R03316, EC 1.2.4.2). Catalysed by multifunctional 2-oxoglutarate metabolism enzyme: Ndas_3681.
Links Thiamin diphosphate + 3-Methyl-2-oxobutanoic acid and 2-Methyl-1-hydroxypropyl-ThPP. 3-Methyl-2-oxobutanoic acid + Thiamin diphosphate <=> 2-Methyl-1-hydroxypropyl-ThPP + CO2 (R07599, EC 1.2.4.4). Catalysed by 2-oxoisovalerate dehydrogenase E1 component subunit alpha: Ndas_0025, Ndas_3243, Ndas_5417; 2-oxoisovalerate dehydrogenase E1 component subunit beta: Ndas_0026, Ndas_3242, Ndas_5418.
Links 2-Methyl-1-hydroxypropyl-ThPP + Enzyme N6-(lipoyl)lysine and Thiamin diphosphate + [Dihydrolipoyllysine-residue (2-methylpropanoyl)transferase] S-(2-methylpropanoyl)dihydrolipoyllysine. 2-Methyl-1-hydroxypropyl-ThPP + Enzyme N6-(lipoyl)lysine <=> [Dihydrolipoyllysine-residue (2-methylpropanoyl)transferase] S-(2-methylpropanoyl)dihydrolipoyllysine + Thiamin diphosphate (R07600, EC 1.2.4.4). Catalysed by 2-oxoisovalerate dehydrogenase E1 component subunit alpha: Ndas_0025, Ndas_3243, Ndas_5417; 2-oxoisovalerate dehydrogenase E1 component subunit beta: Ndas_0026, Ndas_3242, Ndas_5418.
Links Thiamin diphosphate + 4-Methyl-2-oxopentanoate and 3-Methyl-1-hydroxybutyl-ThPP. 4-Methyl-2-oxopentanoate + Thiamin diphosphate <=> 3-Methyl-1-hydroxybutyl-ThPP + CO2 (R07601, EC 1.2.4.4). Catalysed by 2-oxoisovalerate dehydrogenase E1 component subunit alpha: Ndas_0025, Ndas_3243, Ndas_5417; 2-oxoisovalerate dehydrogenase E1 component subunit beta: Ndas_0026, Ndas_3242, Ndas_5418.
Links 3-Methyl-1-hydroxybutyl-ThPP + Enzyme N6-(lipoyl)lysine and Thiamin diphosphate + [Dihydrolipoyllysine-residue (2-methylpropanoyl)transferase] S-(3-methylbutanoyl)dihydrolipoyllysine. 3-Methyl-1-hydroxybutyl-ThPP + Enzyme N6-(lipoyl)lysine <=> [Dihydrolipoyllysine-residue (2-methylpropanoyl)transferase] S-(3-methylbutanoyl)dihydrolipoyllysine + Thiamin diphosphate (R07602, EC 1.2.4.4). Catalysed by 2-oxoisovalerate dehydrogenase E1 component subunit alpha: Ndas_0025, Ndas_3243, Ndas_5417; 2-oxoisovalerate dehydrogenase E1 component subunit beta: Ndas_0026, Ndas_3242, Ndas_5418.
Links Thiamin diphosphate + (S)-3-Methyl-2-oxopentanoic acid and 2-Methyl-1-hydroxybutyl-ThPP. (S)-3-Methyl-2-oxopentanoic acid + Thiamin diphosphate <=> 2-Methyl-1-hydroxybutyl-ThPP + CO2 (R07603, EC 1.2.4.4). Catalysed by 2-oxoisovalerate dehydrogenase E1 component subunit alpha: Ndas_0025, Ndas_3243, Ndas_5417; 2-oxoisovalerate dehydrogenase E1 component subunit beta: Ndas_0026, Ndas_3242, Ndas_5418.
Links 2-Methyl-1-hydroxybutyl-ThPP + Enzyme N6-(lipoyl)lysine and Thiamin diphosphate + [Dihydrolipoyllysine-residue (2-methylpropanoyl)transferase] S-(2-methylbutanoyl)dihydrolipoyllysine. 2-Methyl-1-hydroxybutyl-ThPP + Enzyme N6-(lipoyl)lysine <=> [Dihydrolipoyllysine-residue (2-methylpropanoyl)transferase] S-(2-methylbutanoyl)dihydrolipoyllysine + Thiamin diphosphate (R07604, EC 1.2.4.4). Catalysed by 2-oxoisovalerate dehydrogenase E1 component subunit alpha: Ndas_0025, Ndas_3243, Ndas_5417; 2-oxoisovalerate dehydrogenase E1 component subunit beta: Ndas_0026, Ndas_3242, Ndas_5418.
[Dihydrolipoyllysine-residue succinyltransferase] S-succinyldihydrolipoyllysine => Succinyl-CoA + Enzyme N6-(dihydrolipoyl)lysine. Succinyl-CoA + Enzyme N6-(dihydrolipoyl)lysine <=> CoA + [Dihydrolipoyllysine-residue succinyltransferase] S-succinyldihydrolipoyllysine (R02570, EC 2.3.1.61). Catalysed by multifunctional 2-oxoglutarate metabolism enzyme: Ndas_3681.

[Modules complete in this genome]
Glycine cleavage system (M00621)
Pyruvate oxidation, pyruvate => acetyl-CoA (M00307)
Lipoic acid biosynthesis, plants and bacteria, octanoyl-ACP => dihydrolipoyl-E2/H (M00881)
